EMBL GEMs Belnapia moabensis DSM 16746: Pentose and glucuronate interconversions
Organism: Belnapia moabensis DSM 16746
3 reactions and 3 genes.
The model file names no subsystems; reactions are grouped by the subsystem or pathway that their identifiers have in BiGG, VMH, KEGG or MetaCyc, so a group may be only a fragment of its pathway.

1. Ribitol transport in via proton symporter (Rbtt2)
   H+ [extracellular space] + Ribitol [extracellular space] → H+ [cytosol] + Ribitol [cytosol]

2. Ribitol dehydrogenase (RBTDG), EC 1.1.1.56
   NAD+ + Ribitol ⇌ H+ + NADH + D-Ribulose  (cytosol)
   Genes: WP_043335316.1 or WP_043339813.1

3. RBK Dr (RBK_Dr), EC 2.7.1.16, 2.7.1.47
   ATP + D-Ribulose → ADP + H+ + D-Ribulose 5-phosphate  (cytosol)
   Genes: WP_043341777.1